A KEGG organism pathway
Organism: Thermothielavioides terrestris (Eukaryotes > Fungi > Ascomycetes > Sordariomycetes)
Genes are placed on KEGG's reference pathway by orthology. The organism may not use every step.

Reaction sequence 1
1. Nitrate => Nitrite. Nitrite + NAD+ + H2O <=> Nitrate + NADH + H+ (R00794, EC 1.7.1.1, 1.7.1.2). Catalysed by nitrate reductase (NAD(P)H): THITE_2115738, THITE_52692. Alternatively: Nitrite + NADP+ + H2O <=> Nitrate + NADPH + H+ (R00796, EC 1.7.1.2, 1.7.1.3). Catalysed by nitrate reductase (NAD(P)H): THITE_2115738, THITE_52692.
2. Nitrite => Ammonia. Ammonia + 3 NAD+ + 2 H2O <=> Nitrite + 3 NADH + 3 H+ (R00787, EC 1.7.1.4). Catalysed by nitrite reductase (NAD(P)H): THITE_2110175. Alternatively: Ammonia + 3 NADP+ + 2 H2O <=> Nitrite + 3 NADPH + 3 H+ (R00789, EC 1.7.1.4). Catalysed by nitrite reductase (NAD(P)H): THITE_2110175.

Further reactions
  Ammonia => L-Glutamine. ATP + L-Glutamate + Ammonia <=> ADP + Orthophosphate + L-Glutamine (R00253, EC 6.3.1.2). Catalysed by glutamine synthetase: THITE_2111259, THITE_2170008, THITE_66942.
  L-Glutamate <=> Ammonia. L-Glutamate + NAD+ + H2O <=> 2-Oxoglutarate + Ammonia + NADH + H+ (R00243, EC 1.4.1.2). Catalysed by glutamate dehydrogenase: THITE_2119193.
  L-Glutamate <=> Ammonia. L-Glutamate + NADP+ + H2O <=> 2-Oxoglutarate + Ammonia + NADPH + H+ (R00248, EC 1.4.1.4). Catalysed by glutamate dehydrogenase (NADP+): THITE_2107687.
  L-Glutamine => L-Glutamate. 2 L-Glutamate + NAD+ <=> L-Glutamine + 2-Oxoglutarate + NADH + H+ (R00093, EC 1.4.1.14). Catalysed by glutamate synthase (NADH): THITE_2124366.
  CO2 => HCO3-. HCO3- + H+ <=> CO2 + H2O (R10092, EC 4.2.1.1). Catalysed by carbonic anhydrase: THITE_2107899, THITE_2110318, THITE_2117517, THITE_46349.
  Nitric oxide => Nitrous oxide. 2 Nitric oxide + NADH + H+ <=> Nitrous oxide + NAD+ + H2O (R02492, EC 1.7.1.14). Catalysed by fungal nitric oxide reductase: THITE_2117644.
  Nitric oxide => Nitrous oxide. 2 Nitric oxide + NADPH + H+ <=> Nitrous oxide + NADP+ + H2O (R09446, EC 1.7.1.14). Catalysed by fungal nitric oxide reductase: THITE_2117644.
  Nitric oxide => Nitrous oxide. Nitric oxide + Azide <=> Nitrous oxide + Nitrogen (R09808, EC 1.7.1.14). Catalysed by fungal nitric oxide reductase: THITE_2117644.
  Nitric oxide => Nitrous oxide. Nitric oxide + Ammonia <=> Nitrous oxide + H2O (R09809, EC 1.7.1.14). Catalysed by fungal nitric oxide reductase: THITE_2117644.
  2-Nitropropane => Nitrite. Ethylnitronate + Oxygen + Reduced FMN <=> Acetaldehyde + Nitrite + FMN + H2O (R00025, EC 1.13.12.16). Catalysed by nitronate monooxygenase: THITE_2091299, THITE_49067.
  Formamide => Ammonia + Formate. Formamide + H2O <=> Formate + Ammonia (R00524, EC 3.5.1.49). Catalysed by formamidase: THITE_2129545.
  Nitrile => Ammonia. Nitrile + 2 H2O <=> Carboxylate + Ammonia (R00540, EC 3.5.5.1). Catalysed by nitrilase: THITE_2124640.

Other genes on the map
  THITE_36710: hypothetical protein [K02575]

The pathway described above: Nitrogen metabolism - Thermothielavioides terrestris
KEGG pathway ttt00910
Class: Metabolism > Energy metabolism

The biological process of the nitrogen cycle is a complex interplay among different microorganisms catalyzing different reactions, where nitrogen is found in various oxidation states ranging from +5 in nitrate to -3 in ammonia. The core nitrogen cycle involves four reduction pathways and two oxidation pathways. Nitrogen fixation is the process of reducing atmospheric molecular nitrogen to ammonia, a biologically useful reduced form incorporated into amino acids and other vital compounds. The ability of fixing atmospheric nitrogen by the nitrogenase enzyme complex is present in restricted prokaryotes (diazotrophs). The other reduction pathways are assimilatory nitrate reduction and dissimilatory nitrate reduction both for conversion to ammonia, and denitrification. Denitrification is a respiration in which nitrate or nitrite is reduced as a terminal electron acceptor under low oxygen or anoxic conditions, producing gaseous nitrogen compounds (N2, NO and N2O) to the atmosphere. The two oxidation pathways are nitrification and anaerobic ammonium oxidation (anammox). Nitrification is the oxidation of ammonia (NH3) with oxygen into nitrite followed by the oxidation of nitrite into nitrate. The first step is performed by ammonia-oxidizing microorganisms (e.g., Nitrosomonas and Nitrosococcus) and the second step by nitrite-oxidizing microorganisms (e.g., Nitrobacter). Anammox is a biochemical process of oxidizing ammonium (NH4+) into dinitrogen gas (N2) using nitrite as an electron acceptor. It occurs in the anammoxosome, a membrane bound compartment inside the cytoplasm, of anammox bacteria (e.g., Planctomycetes).

Modules complete in this genome
  Assimilatory nitrate reduction, nitrate => ammonia (M00531)
